Organism: Panicum hallii
Source: MapMan bin assignment (PLAZA 5.0)

Genes assigned to this bin (2):
- Pahal.4G292200
- Pahal.5G509800

MapMan bin: Coenzyme metabolism > coenzyme A biosynthesis > phosphopantothenoylcysteine decarboxylase
Identifier: 7.4.4
Parent bin: Coenzyme metabolism > coenzyme A biosynthesis
